A KEGG organism pathway
Organism: Mycobacterium paraterrae (Prokaryotes > Bacteria > Actinomycetota > Mycobacterium)
Derived from the reference map by orthology, which does not show that the pathway is active here.

[Genes]
secD (MKK62_14630): protein translocase subunit SecD [K03072]
secF (MKK62_14625): protein translocase subunit SecF [K03074]
secE (MKK62_20375): preprotein translocase subunit SecE [K03073]
secG (MKK62_13960): preprotein translocase subunit SecG [K03075]
secY (MKK62_19865): preprotein translocase subunit SecY [K03076]
yajC (MKK62_14635): preprotein translocase subunit YajC [K03210]
yidC (MKK62_26350): membrane protein insertase YidC [K03217]
secA2 (MKK62_12195): accessory Sec system translocase SecA2 [K03070; EC 7.4.2.8]
secA (MKK62_18510): preprotein translocase subunit SecA [K03070; EC 7.4.2.8]
ftsY (MKK62_16275): signal recognition particle-docking protein FtsY [K03110]
ffh (MKK62_16255): signal recognition particle protein [K03106; EC 3.6.5.4]
tatA (MKK62_11155): Sec-independent protein translocase subunit TatA [K03116]
tatB (MKK62_06425): Sec-independent protein translocase protein TatB [K03117]
tatC (MKK62_11160): twin-arginine translocase subunit TatC [K03118]

Name of this pathway: Bacterial secretion system - Mycobacterium paraterrae
KEGG pathway mpaa03070
Class: Environmental Information Processing > Membrane transport
